Organism: Homo sapiens
Evidence: text mining, prediction, high-throughput screens or automatic expansion of pathway diagrams; not curated as such by hand

Text-mined or predicted regulation:
Transcription factors without a cited paper, each regulates transcription of [this gene product]: CEBPA, CTCF, EGR1, ETS1, FOS, HNF4A, SOX2, STAT1 [PAZAR, DoRothEA confidence D]; PRDM14 [HOCOMOCO, PAZAR, DoRothEA confidence C]; TFAP2C [JASPAR, PAZAR, DoRothEA confidence C]

Target: KLHL26
Identifier: Q53HC5
Protein name: Kelch-like protein 26